# Pantothenate and CoA biosynthesis - Bacteroides faecium
KEGG pathway bfc00770
Organism: Bacteroides faecium (Prokaryotes > Bacteria > Bacteroidota > Bacteroides)
Genes are placed on KEGG's reference pathway by orthology. The organism may not use every step.
Class: Metabolism > Metabolism of cofactors and vitamins

Pantothenate biosynthesis, valine/L-aspartate => pantothenate (module M00119, complete in this genome):
(1) L-Valine <=> 3-Methyl-2-oxobutanoic acid. L-Valine + 2-Oxoglutarate <=> 3-Methyl-2-oxobutanoic acid + L-Glutamate (R01214, EC 2.6.1.42). Catalysed by branched-chain amino acid aminotransferase: BacF7301_08790.
(2) 3-Methyl-2-oxobutanoic acid => 2-Dehydropantoate. 5,10-Methylenetetrahydrofolate + 3-Methyl-2-oxobutanoic acid + H2O <=> Tetrahydrofolate + 2-Dehydropantoate (R01226, EC 2.1.2.11). Catalysed by 3-methyl-2-oxobutanoate hydroxymethyltransferase: panB (BacF7301_19335).
(3) 2-Dehydropantoate <=> (R)-Pantoate. (R)-Pantoate + NADP+ <=> 2-Dehydropantoate + NADPH + H+ (R02472, EC 1.1.1.169). Catalysed by 2-dehydropantoate 2-reductase: BacF7301_04685.
(4) New starting compound: L-Aspartate => beta-Alanine. L-Aspartate <=> beta-Alanine + CO2 (R00489, EC 4.1.1.11). Catalysed by aspartate 1-decarboxylase: BacF7301_11215.
(5) (R)-Pantoate + beta-Alanine => Pantothenate. ATP + (R)-Pantoate + beta-Alanine <=> AMP + Diphosphate + Pantothenate (R02473, EC 6.3.2.1). Catalysed by pantoate--beta-alanine ligase: BacF7301_11210.

Coenzyme A biosynthesis, pantothenate => CoA (module M00120, complete in this genome):
(1) Pantothenate => D-4'-Phosphopantothenate. ATP + Pantothenate <=> ADP + D-4'-Phosphopantothenate (R03018, EC 2.7.1.33). Catalysed by type III pantothenate kinase: BacF7301_11650.
(2) D-4'-Phosphopantothenate => (R)-4'-Phosphopantothenoyl-L-cysteine. CTP + D-4'-Phosphopantothenate + L-Cysteine <=> CMP + Diphosphate + (R)-4'-Phosphopantothenoyl-L-cysteine (R04231, EC 6.3.2.5). Catalysed by phosphopantothenoylcysteine decarboxylase / phosphopantothenate---cysteine ligase: coaBC (BacF7301_21455).
(3) (R)-4'-Phosphopantothenoyl-L-cysteine => Pantetheine 4'-phosphate. (R)-4'-Phosphopantothenoyl-L-cysteine <=> Pantetheine 4'-phosphate + CO2 (R03269, EC 4.1.1.36). Catalysed by phosphopantothenoylcysteine decarboxylase / phosphopantothenate---cysteine ligase: coaBC.
(4) Pantetheine 4'-phosphate <=> Dephospho-CoA. ATP + Pantetheine 4'-phosphate <=> Diphosphate + Dephospho-CoA (R03035, EC 2.7.7.3). Catalysed by pantetheine-phosphate adenylyltransferase: coaD (BacF7301_03940).
(5) Dephospho-CoA => CoA. ATP + Dephospho-CoA <=> ADP + CoA (R00130, EC 2.7.1.24). Catalysed by dephospho-CoA kinase: BacF7301_13225.

Further reactions:
Pyruvate => (S)-2-Acetolactate. (S)-2-Acetolactate + CO2 <=> 2 Pyruvate (R00226, EC 2.2.1.6). Catalysed by acetolactate synthase I/II/III large subunit: ilvB (BacF7301_25395); acetolactate synthase I/III small subunit: ilvN (BacF7301_25390).
(S)-2-Acetolactate => (R)-2,3-Dihydroxy-3-methylbutanoate. (R)-2,3-Dihydroxy-3-methylbutanoate + NADP+ <=> (S)-2-Acetolactate + NADPH + H+ (R04439, EC 1.1.1.86). Catalysed by ketol-acid reductoisomerase: ilvC (BacF7301_25380).
(R)-2,3-Dihydroxy-3-methylbutanoate => 3-Methyl-2-oxobutanoic acid. (R)-2,3-Dihydroxy-3-methylbutanoate <=> 3-Methyl-2-oxobutanoic acid + H2O (R04441, EC 4.2.1.9). Catalysed by dihydroxy-acid dehydratase: ilvD (BacF7301_25400).
Pantetheine => Pantetheine 4'-phosphate. ATP + Pantetheine <=> ADP + Pantetheine 4'-phosphate (R02971, EC 2.7.1.33). Catalysed by type III pantothenate kinase: BacF7301_11650.
N-((R)-Pantothenoyl)-L-cysteine => (R)-4'-Phosphopantothenoyl-L-cysteine. ATP + N-((R)-Pantothenoyl)-L-cysteine <=> ADP + (R)-4'-Phosphopantothenoyl-L-cysteine (R04391, EC 2.7.1.33). Catalysed by type III pantothenate kinase: BacF7301_11650.

Modules complete in this genome:
Valine/isoleucine biosynthesis, pyruvate => valine / 2-oxobutanoate => isoleucine (M00019)
Pantothenate biosynthesis, valine/L-aspartate => pantothenate (M00119)
Coenzyme A biosynthesis, pantothenate => CoA (M00120)
